Organism: Copranaerobaculum intestinale. Proteins placed by automatic annotation (unreviewed entries).

Sub-pathway: CDP-diacylglycerol from sn-glycerol 3-phosphate
Step 3 of 3: phosphatidate cytidylyltransferase (EC 2.7.7.41). Genes: GSF08_06580 (A0A6N8U5W6)
  a 1,2-diacyl-sn-glycero-3-phosphate + CTP + H(+) = a CDP-1,2-diacyl-sn-glycerol + diphosphate [RHEA:16229]

Pathway: CDP-diacylglycerol biosynthesis (phospholipid metabolism) in Copranaerobaculum intestinale.
